Gibberellin biosynthesis III (early C-13 hydroxylation)

Organism: Trifolium pratense
Source: Plant Reactome R-TPR-1119294; GO: gibberellin biosynthetic process (GO:0009686)

Inferred computationally, by protein orthology, from the curated rice pathway; names of forms and residue numbers follow that pathway's proteins.

Part of: Hormone signaling, transport, and metabolism

Steps in order:

Step 1. GA53+O2+alpha-ketoglutarate->GA44+CO2+succinate
Reaction: GA53 + O2 + 2OG => GA44 + CO2 + SUCCA
Compartment: cytosol
Enzyme or catalyst: gibberellin 20-oxidase, gibberellin 2-beta-dioxygenase activity (EC 1.14.11.13)
Where:
  GA53 = gibberellin A53
  2OG = 2-oxoglutarate(2-)
  GA44 = gibberellin A44
  SUCCA = succinate(2-)
  gibberellin 20-oxidase = any of Homologues of gibberellin 2-beta-dioxygenase 7 (LOC_OS07G01340.1), Homologues of oxidoreductase (LOC_OS01G09300.1)
  Homologues of gibberellin 2-beta-dioxygenase 7 (LOC_OS07G01340.1) = any of Tp57577_TGAC_v2_gene40286, Tp57577_TGAC_v2_gene19982, Tp57577_TGAC_v2_gene8321, LOC123889783
  Homologues of oxidoreductase (LOC_OS01G09300.1) = any of Tp57577_TGAC_v2_gene21385, Tp57577_TGAC_v2_gene23437
Leads to: step 2

Step 2. GA44+alpha-ketoglutarate+O2->GA19+succinate+CO2
Reaction: GA44 + O2 + 2OG => GA19 + CO2 + SUCCA
Compartment: cytosol
Enzyme or catalyst: gibberellin 20-oxidase, gibberellin 2-beta-dioxygenase activity (EC 1.14.11.13)
Where:
  GA19 = gibberellin A19
Leads to: step 4, step 3

Step 3. GA19+O2+alpha-ketoglutarate->GA20+CO2+succinate
Reaction: GA19 + O2 + 2OG => GA20 + CO2 + SUCCA
Compartment: cytosol
Where:
  GA20 = gibberellin A20

Step 4. GA19+O2+alpha-ketoglutarate->GA17+succinate+CO2
Reaction: GA19 + O2 + 2OG => GA17 + CO2 + SUCCA
Compartment: cytosol
Enzyme or catalyst: gibberellin 20-oxidase, gibberellin 2-beta-dioxygenase activity (EC 1.14.11.13)
Where:
  GA17 = gibberellin A17

Genes (6): LOC123889783, Tp57577_TGAC_v2_gene19982, Tp57577_TGAC_v2_gene21385, Tp57577_TGAC_v2_gene23437, Tp57577_TGAC_v2_gene40286, Tp57577_TGAC_v2_gene8321